Chlorophyll biosynthesis in Nostoc sphaeroides CCNUC1

Class: Porphyrin-containing compound metabolism. Proteins placed by automatic annotation (unreviewed entries).

Member: magnesium chelatase (EC 6.6.1.1). Genes: GXM_01723 (A0A5P8VV54), GXM_04159 (A0A5P8W1S5)
  protoporphyrin IX + Mg(2+) + ATP + H2O = Mg-protoporphyrin IX + ADP + phosphate + 3 H(+) [RHEA:13961]
